Organism: Oryza glaberrima
Source: PlantRegMap (part 9 of 11)

Genes with the motif in their promoter, continued:
ORGLA07G0043500, ORGLA07G0043600, ORGLA07G0043700, ORGLA07G0043800, ORGLA07G0044000, ORGLA07G0044100, ORGLA07G0044200, ORGLA07G0044400, ORGLA07G0044500, ORGLA07G0044800, ORGLA07G0045100, ORGLA07G0045300, ORGLA07G0045600, ORGLA07G0045900, ORGLA07G0046400, ORGLA07G0047000, ORGLA07G0047400, ORGLA07G0047900, ORGLA07G0048000, ORGLA07G0048300, ORGLA07G0048600, ORGLA07G0048800, ORGLA07G0048900, ORGLA07G0049200, ORGLA07G0049300,
ORGLA07G0049600, ORGLA07G0049900, ORGLA07G0050100, ORGLA07G0050400, ORGLA07G0050500, ORGLA07G0050600, ORGLA07G0050800, ORGLA07G0050900, ORGLA07G0051400, ORGLA07G0051500, ORGLA07G0051600, ORGLA07G0051700, ORGLA07G0051900, ORGLA07G0052100, ORGLA07G0052200, ORGLA07G0052300, ORGLA07G0052400, ORGLA07G0052500, ORGLA07G0052700, ORGLA07G0053500, ORGLA07G0053600, ORGLA07G0053700, ORGLA07G0053800, ORGLA07G0054200, ORGLA07G0054300,
ORGLA07G0054400, ORGLA07G0054600, ORGLA07G0054700, ORGLA07G0054800, ORGLA07G0055000, ORGLA07G0055200, ORGLA07G0055400, ORGLA07G0055600, ORGLA07G0055700, ORGLA07G0055800, ORGLA07G0056000, ORGLA07G0056300, ORGLA07G0056400, ORGLA07G0056500, ORGLA07G0056700, ORGLA07G0056900, ORGLA07G0057400, ORGLA07G0058200, ORGLA07G0058300, ORGLA07G0058400, ORGLA07G0058500, ORGLA07G0059000, ORGLA07G0059400, ORGLA07G0059500, ORGLA07G0059700,
ORGLA07G0060100, ORGLA07G0060300, ORGLA07G0060400, ORGLA07G0060500, ORGLA07G0060900, ORGLA07G0061400, ORGLA07G0063400, ORGLA07G0064000, ORGLA07G0064200, ORGLA07G0064300, ORGLA07G0064400, ORGLA07G0064500, ORGLA07G0065000, ORGLA07G0065100, ORGLA07G0065200, ORGLA07G0065600, ORGLA07G0065800, ORGLA07G0066300, ORGLA07G0066400, ORGLA07G0066500, ORGLA07G0066600, ORGLA07G0066700, ORGLA07G0066800, ORGLA07G0066900, ORGLA07G0067000,
ORGLA07G0067200, ORGLA07G0067300, ORGLA07G0067500, ORGLA07G0067600, ORGLA07G0067700, ORGLA07G0067800, ORGLA07G0068300, ORGLA07G0068600, ORGLA07G0068700, ORGLA07G0068900, ORGLA07G0069300, ORGLA07G0069700, ORGLA07G0070000, ORGLA07G0070500, ORGLA07G0070900, ORGLA07G0071000, ORGLA07G0071100, ORGLA07G0071200, ORGLA07G0071400, ORGLA07G0072100, ORGLA07G0072300, ORGLA07G0072400, ORGLA07G0072700, ORGLA07G0072900, ORGLA07G0073000,
ORGLA07G0073400, ORGLA07G0073500, ORGLA07G0073800, ORGLA07G0074300, ORGLA07G0074400, ORGLA07G0074700, ORGLA07G0074800, ORGLA07G0074900, ORGLA07G0075000, ORGLA07G0075200, ORGLA07G0075300, ORGLA07G0075400, ORGLA07G0075600, ORGLA07G0075700, ORGLA07G0076400, ORGLA07G0076500, ORGLA07G0076600, ORGLA07G0077400, ORGLA07G0079200, ORGLA07G0079400, ORGLA07G0079800, ORGLA07G0080000, ORGLA07G0080100, ORGLA07G0080300, ORGLA07G0080700,
ORGLA07G0081200, ORGLA07G0081500, ORGLA07G0081800, ORGLA07G0082400, ORGLA07G0082600, ORGLA07G0082700, ORGLA07G0082900, ORGLA07G0083800, ORGLA07G0084400, ORGLA07G0084500, ORGLA07G0084800, ORGLA07G0085200, ORGLA07G0085300, ORGLA07G0085400, ORGLA07G0085600, ORGLA07G0085900, ORGLA07G0086000, ORGLA07G0086200, ORGLA07G0086900, ORGLA07G0087000, ORGLA07G0087700, ORGLA07G0087800, ORGLA07G0088400, ORGLA07G0088600, ORGLA07G0088700,
ORGLA07G0089400, ORGLA07G0089800, ORGLA07G0090500, ORGLA07G0090600, ORGLA07G0091000, ORGLA07G0091100, ORGLA07G0091400, ORGLA07G0091500, ORGLA07G0091600, ORGLA07G0092100, ORGLA07G0092400, ORGLA07G0092500, ORGLA07G0093400, ORGLA07G0093600, ORGLA07G0093700, ORGLA07G0094100, ORGLA07G0095100, ORGLA07G0095300, ORGLA07G0095400, ORGLA07G0095600, ORGLA07G0095700, ORGLA07G0096000, ORGLA07G0096800, ORGLA07G0098400, ORGLA07G0098500,
ORGLA07G0098800, ORGLA07G0098900, ORGLA07G0099300, ORGLA07G0099600, ORGLA07G0099700, ORGLA07G0099800, ORGLA07G0100400, ORGLA07G0101000, ORGLA07G0101200, ORGLA07G0101900, ORGLA07G0102200, ORGLA07G0102400, ORGLA07G0102500, ORGLA07G0103000, ORGLA07G0103200, ORGLA07G0103300, ORGLA07G0103400, ORGLA07G0103500, ORGLA07G0104200, ORGLA07G0104400, ORGLA07G0105400, ORGLA07G0105600, ORGLA07G0106000, ORGLA07G0106100, ORGLA07G0106200,
ORGLA07G0106400, ORGLA07G0106600, ORGLA07G0107000, ORGLA07G0107300, ORGLA07G0107700, ORGLA07G0107900, ORGLA07G0108000, ORGLA07G0109200, ORGLA07G0109500, ORGLA07G0110600, ORGLA07G0110900, ORGLA07G0112300, ORGLA07G0112400, ORGLA07G0112600, ORGLA07G0112900, ORGLA07G0113200, ORGLA07G0113500, ORGLA07G0114100, ORGLA07G0114200, ORGLA07G0115100, ORGLA07G0115200, ORGLA07G0115500, ORGLA07G0115700, ORGLA07G0116300, ORGLA07G0116800,
ORGLA07G0117000, ORGLA07G0117100, ORGLA07G0117300, ORGLA07G0117400, ORGLA07G0117500, ORGLA07G0117700, ORGLA07G0118000, ORGLA07G0118500, ORGLA07G0118600, ORGLA07G0118800, ORGLA07G0118900, ORGLA07G0119000, ORGLA07G0119400, ORGLA07G0120000, ORGLA07G0120600, ORGLA07G0120800, ORGLA07G0121400, ORGLA07G0121500, ORGLA07G0121600, ORGLA07G0121900, ORGLA07G0122400, ORGLA07G0123000, ORGLA07G0123200, ORGLA07G0123500, ORGLA07G0123600,
ORGLA07G0123700, ORGLA07G0123800, ORGLA07G0123900, ORGLA07G0124100, ORGLA07G0124200, ORGLA07G0124300, ORGLA07G0124400, ORGLA07G0124500, ORGLA07G0124800, ORGLA07G0124900, ORGLA07G0125000, ORGLA07G0125100, ORGLA07G0125200, ORGLA07G0125600, ORGLA07G0125800, ORGLA07G0125900, ORGLA07G0126400, ORGLA07G0126600, ORGLA07G0127300, ORGLA07G0127700, ORGLA07G0128100, ORGLA07G0128200, ORGLA07G0128300, ORGLA07G0128500, ORGLA07G0128600,
ORGLA07G0128800, ORGLA07G0129000, ORGLA07G0129200, ORGLA07G0129800, ORGLA07G0129900, ORGLA07G0130200, ORGLA07G0130300, ORGLA07G0130400, ORGLA07G0131000, ORGLA07G0131100, ORGLA07G0131200, ORGLA07G0131300, ORGLA07G0131400, ORGLA07G0131700, ORGLA07G0131800, ORGLA07G0132100, ORGLA07G0132300, ORGLA07G0132500, ORGLA07G0132600, ORGLA07G0132700, ORGLA07G0132800, ORGLA07G0132900, ORGLA07G0133000, ORGLA07G0133100, ORGLA07G0133300,
ORGLA07G0133600, ORGLA07G0134000, ORGLA07G0134100, ORGLA07G0134200, ORGLA07G0134300, ORGLA07G0135900, ORGLA07G0136100, ORGLA07G0137000, ORGLA07G0137100, ORGLA07G0137500, ORGLA07G0138400, ORGLA07G0139300, ORGLA07G0139900, ORGLA07G0140300, ORGLA07G0140800, ORGLA07G0141200, ORGLA07G0141300, ORGLA07G0141400, ORGLA07G0142100, ORGLA07G0142300, ORGLA07G0142800, ORGLA07G0142900, ORGLA07G0143000, ORGLA07G0143300, ORGLA07G0143400,
ORGLA07G0143500, ORGLA07G0143800, ORGLA07G0143900, ORGLA07G0144200, ORGLA07G0144400, ORGLA07G0144600, ORGLA07G0144700, ORGLA07G0144900, ORGLA07G0145300, ORGLA07G0145400, ORGLA07G0145500, ORGLA07G0145600, ORGLA07G0145800, ORGLA07G0146100, ORGLA07G0146700, ORGLA07G0146900, ORGLA07G0147000, ORGLA07G0147500, ORGLA07G0147600, ORGLA07G0147700, ORGLA07G0147900, ORGLA07G0148500, ORGLA07G0148600, ORGLA07G0149000, ORGLA07G0149100,
ORGLA07G0149200, ORGLA07G0149400, ORGLA07G0149500, ORGLA07G0149600, ORGLA07G0149700, ORGLA07G0150000, ORGLA07G0150100, ORGLA07G0150200, ORGLA07G0150300, ORGLA07G0150600, ORGLA07G0151600, ORGLA07G0151700, ORGLA07G0151900, ORGLA07G0152500, ORGLA07G0152700, ORGLA07G0152900, ORGLA07G0153200, ORGLA07G0153400, ORGLA07G0153900, ORGLA07G0154000, ORGLA07G0154100, ORGLA07G0154200, ORGLA07G0154400, ORGLA07G0154600, ORGLA07G0154700,
ORGLA07G0154900, ORGLA07G0155000, ORGLA07G0155300, ORGLA07G0155500, ORGLA07G0155800, ORGLA07G0155900, ORGLA07G0156000, ORGLA07G0156200, ORGLA07G0156400, ORGLA07G0156500, ORGLA07G0156600, ORGLA07G0156700, ORGLA07G0156900, ORGLA07G0157200, ORGLA07G0157300, ORGLA07G0157500, ORGLA07G0157600, ORGLA07G0157800, ORGLA07G0158000, ORGLA07G0158200, ORGLA07G0158600, ORGLA07G0159400, ORGLA07G0159700, ORGLA07G0159900, ORGLA07G0160000,
ORGLA07G0160200, ORGLA07G0160300, ORGLA07G0160500, ORGLA07G0160600, ORGLA07G0160700, ORGLA07G0160900, ORGLA07G0161100, ORGLA07G0161500, ORGLA07G0161800, ORGLA07G0162100, ORGLA07G0162300, ORGLA07G0162400, ORGLA07G0162600, ORGLA07G0163300, ORGLA07G0163400, ORGLA07G0163900, ORGLA07G0164000, ORGLA07G0164100, ORGLA07G0164500, ORGLA07G0164600, ORGLA07G0164700, ORGLA07G0164800, ORGLA07G0164900, ORGLA07G0165300, ORGLA07G0165400,
ORGLA07G0165500, ORGLA07G0165800, ORGLA07G0166100, ORGLA07G0166200, ORGLA07G0166300, ORGLA07G0166400, ORGLA07G0166600, ORGLA07G0166700, ORGLA07G0166800, ORGLA07G0167000, ORGLA07G0167200, ORGLA07G0167400, ORGLA07G0167500, ORGLA07G0167600, ORGLA07G0167800, ORGLA07G0168000, ORGLA07G0168400, ORGLA07G0168500, ORGLA07G0168700, ORGLA07G0168900, ORGLA07G0169000, ORGLA07G0169100, ORGLA07G0169200, ORGLA07G0169400, ORGLA07G0169500,
ORGLA07G0169800, ORGLA07G0170100, ORGLA07G0170200, ORGLA07G0170300, ORGLA07G0170400, ORGLA07G0170500, ORGLA07G0170900, ORGLA07G0171000, ORGLA07G0171400, ORGLA07G0171800, ORGLA07G0171900, ORGLA07G0172200, ORGLA07G0172300, ORGLA07G0172400, ORGLA07G0172500, ORGLA07G0172600, ORGLA07G0173000, ORGLA07G0173400, ORGLA07G0173700, ORGLA07G0174100, ORGLA07G0174300, ORGLA07G0174500, ORGLA07G0175000, ORGLA07G0175100, ORGLA07G0175200,
ORGLA07G0175500, ORGLA07G0175600, ORGLA07G0175700, ORGLA07G0175900, ORGLA07G0176000, ORGLA07G0176400, ORGLA07G0176500, ORGLA07G0176700, ORGLA07G0176800, ORGLA07G0176900, ORGLA07G0177000, ORGLA07G0177100, ORGLA07G0177200, ORGLA07G0177400, ORGLA07G0177500, ORGLA07G0177600, ORGLA07G0177700, ORGLA07G0177900, ORGLA07G0178100, ORGLA07G0178200, ORGLA07G0178400, ORGLA07G0178600, ORGLA07G0178700, ORGLA07G0179000, ORGLA07G0179200,
ORGLA07G0179400, ORGLA07G0179500, ORGLA07G0179600, ORGLA07G0179800, ORGLA07G0179900, ORGLA07G0180100, ORGLA07G0180300, ORGLA07G0180400, ORGLA07G0180700, ORGLA07G0181200, ORGLA07G0182100, ORGLA07G0182200, ORGLA07G0182400, ORGLA07G0182500, ORGLA07G0182600, ORGLA07G0182700, ORGLA07G0182800, ORGLA07G0183000, ORGLA07G0183100, ORGLA07G0183300, ORGLA07G0183400, ORGLA07G0184800, ORGLA07G0185000, ORGLA07G0185200, ORGLA07G0185300,
ORGLA07G0185400, ORGLA07G0186000, ORGLA07G0186100, ORGLA07G0186400, ORGLA07G0186600, ORGLA07G0187000, ORGLA07G0187300, ORGLA07G0187400, ORGLA07G0187600, ORGLA07G0187700, ORGLA07G0188000, ORGLA07G0188100, ORGLA07G0188600, ORGLA07G0188900, ORGLA07G0189000, ORGLA07G0189100, ORGLA07G0189200, ORGLA07G0189300, ORGLA07G0189400, ORGLA07G0189600, ORGLA07G0189900, ORGLA07G0190000, ORGLA07G0190300, ORGLA07G0191500, ORGLA07G0191700,
ORGLA07G0192300, ORGLA07G0192400, ORGLA07G0192500, ORGLA07G0192600, ORGLA07G0193100, ORGLA07G0193300, ORGLA07G0193500, ORGLA07G0193600, ORGLA07G0193700, ORGLA07G0193800, ORGLA07G0193900, ORGLA07G0194000, ORGLA07G0194100, ORGLA07G0194200, ORGLA07G0194300, ORGLA07G0194400, ORGLA07G0194600, ORGLA07G0194800, ORGLA07G0195000, ORGLA07G0195300, ORGLA07G0195400, ORGLA07G0195600, ORGLA07G0195700, ORGLA07G0196000, ORGLA07G0196100,
ORGLA07G0196200, ORGLA07G0196300, ORGLA07G0196700, ORGLA07G0196800, ORGLA07G0196900, ORGLA07G0197200, ORGLA07G0198900, ORGLA07G0199300, ORGLA07G0199600, ORGLA07G0199700, ORGLA07G0199900, ORGLA07G0200700, ORGLA07G0200800, ORGLA07G0201000, ORGLA07G0201200, ORGLA07G0201400, ORGLA07G0201500, ORGLA07G0201600, ORGLA07G0201900, ORGLA07G0202300, ORGLA07G0202800, ORGLA07G0202900, ORGLA07G0203100, ORGLA07G0203600, ORGLA07G0203800,
ORGLA07G0204000, ORGLA07G0204100, ORGLA07G0204400, ORGLA07G0204500, ORGLA07G0204900, ORGLA07G0205000, ORGLA07G0205300, ORGLA07G0206400, ORGLA07G0206700, ORGLA07G0207200, ORGLA07G0207400, ORGLA07G0207500, ORGLA07G0207700, ORGLA07G0208200, ORGLA07G0208400, ORGLA07G0208500, ORGLA07G0208600, ORGLA07G0208700, ORGLA07G0208900, ORGLA07G0209300, ORGLA07G0209500, ORGLA07G0209600, ORGLA07G0209800, ORGLA07G0210300, ORGLA07G0210500,
ORGLA07G0210600, ORGLA07G0210800, ORGLA07G0211000, ORGLA07G0211100, ORGLA07G0211400, ORGLA07G0211800, ORGLA07G0212000, ORGLA07G0212400, ORGLA07G0212500, ORGLA07G0213000, ORGLA07G0213200, ORGLA07G0213400, ORGLA07G0213600, ORGLA07G0213800, ORGLA07G0214000, ORGLA07G0214500, ORGLA07G0214700, ORGLA07G0215000, ORGLA07G0215400, ORGLA07G0215500, ORGLA07G0215600, ORGLA07G0215700, ORGLA07G0216100, ORGLA07G0216300, ORGLA07G0216400,
ORGLA07G0216600, ORGLA07G0216800, ORGLA07G0216900, ORGLA07G0217000, ORGLA07G0217200, ORGLA07G0217300, ORGLA07G0217400, ORGLA07G0217600, ORGLA07G0217700, ORGLA07G0219000, ORGLA07G0219100, ORGLA07G0219400, ORGLA07G0220000, ORGLA07G0220100, ORGLA07G0220200, ORGLA07G0220400, ORGLA07G0220500, ORGLA07G0220600, ORGLA07G0220800, ORGLA07G0221100, ORGLA07G0221800, ORGLA07G0222200, ORGLA07G0222300, ORGLA07G0222400, ORGLA07G0222500,
ORGLA07G0222600, ORGLA07G0222800, ORGLA07G0222900, ORGLA07G0223200, ORGLA07G0223400, ORGLA07G0223700, ORGLA07G0224000, ORGLA07G0224100, ORGLA07G0224400, ORGLA07G0224800, ORGLA07G0224900, ORGLA07G0225100, ORGLA07G0225300, ORGLA07G0225400, ORGLA07G0227300, ORGLA07G0227500, ORGLA07G0227700, ORGLA07G0227800, ORGLA07G0228000, ORGLA07G0228600, ORGLA07G0229500, ORGLA07G0230200, ORGLA07G0230300, ORGLA07G0230400, ORGLA07G0230500,
ORGLA07G0230600, ORGLA07G0230800, ORGLA07G0230900, ORGLA07G0231800, ORGLA07G0231900, ORGLA07G0232700, ORGLA07G0232800, ORGLA07G0233100, ORGLA07G0233700, ORGLA07G0234300, ORGLA07G0234400, ORGLA07G0234800, ORGLA07G0235000, ORGLA07G0235200, ORGLA07G0235300, ORGLA07G0235400, ORGLA07G0235500, ORGLA07G0236200, ORGLA07G0236300, ORGLA07G0236600, ORGLA07G0236900, ORGLA07G0237600, ORGLA07G0237700, ORGLA07G0238300, ORGLA07G0238400,
ORGLA07G0238900, ORGLA07G0239000, ORGLA07G0240000, ORGLA07G0240100, ORGLA07G0240400, ORGLA07G0241500, ORGLA07G0242000, ORGLA07G0242300, ORGLA07G0242400, ORGLA07G0242900, ORGLA07G0243200, ORGLA07G0243300, ORGLA07G0243400, ORGLA07G0243600, ORGLA07G0243900, ORGLA07G0244000, ORGLA07G0244100, ORGLA07G0244400, ORGLA07G0244800, ORGLA07G0245000, ORGLA07G0245300, ORGLA07G0245600, ORGLA07G0245800, ORGLA07G0245900, ORGLA07G0246000,
ORGLA07G0246200, ORGLA07G0247000, ORGLA07G0247300, ORGLA07G0247400, ORGLA07G0247700, ORGLA07G0248000, ORGLA07G0248700, ORGLA07G0249400, ORGLA07G0249600, ORGLA07G0249900, ORGLA07G0250000, ORGLA07G0250100, ORGLA07G0250800, ORGLA07G0251000, ORGLA07G0251100, ORGLA07G0251200, ORGLA07G0251400, ORGLA07G0251500, ORGLA07G0251600, ORGLA07G0251700, ORGLA07G0252300, ORGLA07G0252400, ORGLA07G0252700, ORGLA07G0252900, ORGLA07G0253000,
ORGLA07G0253100, ORGLA07G0253600, ORGLA07G0253800, ORGLA07G0253900, ORGLA07G0254200, ORGLA07G0254300, ORGLA07G0254500, ORGLA07G0254700, ORGLA07G0254900, ORGLA07G0255100, ORGLA07G0255600, ORGLA07G0255700, ORGLA07G0256200, ORGLA07G0256600, ORGLA07G0256800, ORGLA07G0256900, ORGLA07G0257500, ORGLA07G0258300, ORGLA07G0258800, ORGLA07G0259300, ORGLA07G0259500, ORGLA07G0259600, ORGLA07G0259800, ORGLA07G0259900, ORGLA07G0260000,
ORGLA07G0260200, ORGLA07G0260900, ORGLA07G0261200, ORGLA07G0261400, ORGLA07G0261500, ORGLA07G0261600, ORGLA07G0261700, ORGLA07G0262900, ORGLA07G0263000, ORGLA07G0263200, ORGLA07G0263900, ORGLA07G0264000, ORGLA07G0264100, ORGLA07G0264300, ORGLA07G0264500, ORGLA07G0264700, ORGLA07G0264800, ORGLA07G0265200, ORGLA07G0265600, ORGLA07G0265800, ORGLA07G0265900, ORGLA07G0266000, ORGLA07G0266100, ORGLA07G0266200, ORGLA07G0266300,
ORGLA07G0266400, ORGLA07G0266600, ORGLA07G0267000, ORGLA07G0267200, ORGLA07G0267300, ORGLA07G0267500, ORGLA07G0268300, ORGLA07G0268800, ORGLA08G0000200, ORGLA08G0000300, ORGLA08G0000500, ORGLA08G0000800, ORGLA08G0001000, ORGLA08G0001200, ORGLA08G0001300, ORGLA08G0001400, ORGLA08G0001500, ORGLA08G0002800, ORGLA08G0002900, ORGLA08G0003300, ORGLA08G0003600, ORGLA08G0003700, ORGLA08G0004000, ORGLA08G0004100, ORGLA08G0004200,
ORGLA08G0004300, ORGLA08G0004400, ORGLA08G0004700, ORGLA08G0004900, ORGLA08G0005100, ORGLA08G0005200, ORGLA08G0005300, ORGLA08G0005400, ORGLA08G0005600, ORGLA08G0005800, ORGLA08G0005900, ORGLA08G0006000, ORGLA08G0006700, ORGLA08G0006800, ORGLA08G0007000, ORGLA08G0007100, ORGLA08G0007200, ORGLA08G0007300, ORGLA08G0007400, ORGLA08G0007700, ORGLA08G0007900, ORGLA08G0008000, ORGLA08G0008100, ORGLA08G0008500, ORGLA08G0008600,
ORGLA08G0008900, ORGLA08G0009900, ORGLA08G0010800, ORGLA08G0010900, ORGLA08G0011300, ORGLA08G0011400, ORGLA08G0011500, ORGLA08G0012100, ORGLA08G0012200, ORGLA08G0012400, ORGLA08G0012600, ORGLA08G0012900, ORGLA08G0013300, ORGLA08G0013700, ORGLA08G0014300, ORGLA08G0014400, ORGLA08G0014700, ORGLA08G0015200, ORGLA08G0015700, ORGLA08G0017000, ORGLA08G0017100, ORGLA08G0017500, ORGLA08G0017700, ORGLA08G0017800, ORGLA08G0017900,
ORGLA08G0018000, ORGLA08G0018500, ORGLA08G0018600, ORGLA08G0019000, ORGLA08G0019400, ORGLA08G0019900, ORGLA08G0020200, ORGLA08G0020400, ORGLA08G0020600, ORGLA08G0020700, ORGLA08G0020900, ORGLA08G0021000, ORGLA08G0021200, ORGLA08G0021300, ORGLA08G0021400, ORGLA08G0021500, ORGLA08G0021600, ORGLA08G0021800, ORGLA08G0021900, ORGLA08G0022200, ORGLA08G0022400, ORGLA08G0022500, ORGLA08G0023500, ORGLA08G0023600, ORGLA08G0023800,
ORGLA08G0024000, ORGLA08G0024100, ORGLA08G0024200, ORGLA08G0024300, ORGLA08G0024400, ORGLA08G0025000, ORGLA08G0025400, ORGLA08G0025800, ORGLA08G0025900, ORGLA08G0026200, ORGLA08G0026400, ORGLA08G0026500, ORGLA08G0026600, ORGLA08G0026900, ORGLA08G0027100, ORGLA08G0027200, ORGLA08G0027300, ORGLA08G0027400, ORGLA08G0027600, ORGLA08G0027900, ORGLA08G0028000, ORGLA08G0028200, ORGLA08G0028300, ORGLA08G0028900, ORGLA08G0029400,
ORGLA08G0029600, ORGLA08G0029700, ORGLA08G0029800, ORGLA08G0030000, ORGLA08G0030100, ORGLA08G0030400, ORGLA08G0030500, ORGLA08G0031100, ORGLA08G0031300, ORGLA08G0031600, ORGLA08G0031800, ORGLA08G0032100, ORGLA08G0032300, ORGLA08G0032400, ORGLA08G0032500, ORGLA08G0032900, ORGLA08G0033000, ORGLA08G0033200, ORGLA08G0033500, ORGLA08G0033600, ORGLA08G0033700, ORGLA08G0034100, ORGLA08G0034600, ORGLA08G0034700, ORGLA08G0034900,
ORGLA08G0037200, ORGLA08G0037500, ORGLA08G0037800, ORGLA08G0037900, ORGLA08G0038100, ORGLA08G0038400, ORGLA08G0038600, ORGLA08G0038800, ORGLA08G0039600, ORGLA08G0039700, ORGLA08G0039800, ORGLA08G0039900, ORGLA08G0040100, ORGLA08G0040200, ORGLA08G0040300, ORGLA08G0040500, ORGLA08G0040700, ORGLA08G0040800, ORGLA08G0040900, ORGLA08G0041000, ORGLA08G0041100, ORGLA08G0041200, ORGLA08G0041300, ORGLA08G0041400, ORGLA08G0041500,
ORGLA08G0041600, ORGLA08G0041900, ORGLA08G0042100, ORGLA08G0042500, ORGLA08G0042900, ORGLA08G0044500, ORGLA08G0044900, ORGLA08G0045000, ORGLA08G0045300, ORGLA08G0045600, ORGLA08G0045800, ORGLA08G0045900, ORGLA08G0046400, ORGLA08G0046500, ORGLA08G0046600, ORGLA08G0046700, ORGLA08G0047200, ORGLA08G0048000, ORGLA08G0048100, ORGLA08G0048700, ORGLA08G0048800, ORGLA08G0048900, ORGLA08G0049000, ORGLA08G0049100, ORGLA08G0049700,
ORGLA08G0049900, ORGLA08G0050700, ORGLA08G0051200, ORGLA08G0051800, ORGLA08G0051900, ORGLA08G0052000, ORGLA08G0052300, ORGLA08G0053200, ORGLA08G0053300, ORGLA08G0053700, ORGLA08G0053900, ORGLA08G0054500, ORGLA08G0054700, ORGLA08G0055200, ORGLA08G0056100, ORGLA08G0056400, ORGLA08G0056700, ORGLA08G0056800, ORGLA08G0057000, ORGLA08G0057200, ORGLA08G0057300, ORGLA08G0057500, ORGLA08G0057700, ORGLA08G0057900, ORGLA08G0058200,
ORGLA08G0058300, ORGLA08G0058400, ORGLA08G0058600, ORGLA08G0058700, ORGLA08G0059200, ORGLA08G0059400, ORGLA08G0060200, ORGLA08G0060900, ORGLA08G0061200, ORGLA08G0061700, ORGLA08G0062000, ORGLA08G0062200, ORGLA08G0062900, ORGLA08G0063100, ORGLA08G0063300, ORGLA08G0063400, ORGLA08G0063900, ORGLA08G0064000, ORGLA08G0064100, ORGLA08G0064300, ORGLA08G0064600, ORGLA08G0064700, ORGLA08G0064900, ORGLA08G0065300, ORGLA08G0065400,
ORGLA08G0065900, ORGLA08G0066200, ORGLA08G0066600, ORGLA08G0066700, ORGLA08G0066900, ORGLA08G0067100, ORGLA08G0067200, ORGLA08G0067400, ORGLA08G0068500, ORGLA08G0068600, ORGLA08G0069500, ORGLA08G0069600, ORGLA08G0070400, ORGLA08G0070500, ORGLA08G0070700, ORGLA08G0071000, ORGLA08G0071200, ORGLA08G0071400, ORGLA08G0071500, ORGLA08G0071600, ORGLA08G0071700, ORGLA08G0071800, ORGLA08G0072300, ORGLA08G0072600, ORGLA08G0072700,
ORGLA08G0072900, ORGLA08G0073100, ORGLA08G0073500, ORGLA08G0073600, ORGLA08G0073700, ORGLA08G0073800, ORGLA08G0074100, ORGLA08G0074200, ORGLA08G0074300, ORGLA08G0074700, ORGLA08G0075000, ORGLA08G0075100, ORGLA08G0075700, ORGLA08G0075900, ORGLA08G0076200, ORGLA08G0076700, ORGLA08G0076900, ORGLA08G0077400, ORGLA08G0077600, ORGLA08G0077800, ORGLA08G0077900, ORGLA08G0078000, ORGLA08G0078300, ORGLA08G0078400, ORGLA08G0078500,
ORGLA08G0079500, ORGLA08G0079600, ORGLA08G0079700, ORGLA08G0080500, ORGLA08G0080700, ORGLA08G0081200, ORGLA08G0081400, ORGLA08G0081500, ORGLA08G0081600, ORGLA08G0081700, ORGLA08G0082100, ORGLA08G0082400, ORGLA08G0083000, ORGLA08G0083800, ORGLA08G0084000, ORGLA08G0084200, ORGLA08G0084300, ORGLA08G0084700, ORGLA08G0085000, ORGLA08G0085300, ORGLA08G0085700, ORGLA08G0085800, ORGLA08G0086100, ORGLA08G0087500, ORGLA08G0087700,
ORGLA08G0088000, ORGLA08G0088200, ORGLA08G0088600, ORGLA08G0089000, ORGLA08G0089200, ORGLA08G0089500, ORGLA08G0089600, ORGLA08G0090500, ORGLA08G0090800, ORGLA08G0090900, ORGLA08G0091200, ORGLA08G0091300, ORGLA08G0091500, ORGLA08G0091600, ORGLA08G0091800, ORGLA08G0092100, ORGLA08G0092300, ORGLA08G0092400, ORGLA08G0092500, ORGLA08G0092600, ORGLA08G0093000, ORGLA08G0093300, ORGLA08G0093400, ORGLA08G0093500, ORGLA08G0093600,
ORGLA08G0093900, ORGLA08G0094000, ORGLA08G0094100, ORGLA08G0094500, ORGLA08G0094600, ORGLA08G0094700, ORGLA08G0094900, ORGLA08G0095200, ORGLA08G0095300, ORGLA08G0096300, ORGLA08G0096800, ORGLA08G0097400, ORGLA08G0097700, ORGLA08G0097800, ORGLA08G0098400, ORGLA08G0098500, ORGLA08G0098600, ORGLA08G0099400, ORGLA08G0100200, ORGLA08G0100700, ORGLA08G0100800, ORGLA08G0101300, ORGLA08G0101500, ORGLA08G0101700, ORGLA08G0101800,
ORGLA08G0101900, ORGLA08G0102100, ORGLA08G0102300, ORGLA08G0102400, ORGLA08G0102500, ORGLA08G0103000, ORGLA08G0103800, ORGLA08G0104000, ORGLA08G0104100, ORGLA08G0104700, ORGLA08G0105200, ORGLA08G0105700, ORGLA08G0106100, ORGLA08G0106600, ORGLA08G0107500, ORGLA08G0107700, ORGLA08G0108000, ORGLA08G0108400, ORGLA08G0108500, ORGLA08G0108600, ORGLA08G0108700, ORGLA08G0109000, ORGLA08G0109100, ORGLA08G0109300, ORGLA08G0109600,
ORGLA08G0109700, ORGLA08G0110000, ORGLA08G0110200, ORGLA08G0111500, ORGLA08G0111700, ORGLA08G0112100, ORGLA08G0112300, ORGLA08G0112500, ORGLA08G0113100, ORGLA08G0113500, ORGLA08G0113600, ORGLA08G0113700, ORGLA08G0114000, ORGLA08G0114600, ORGLA08G0114800, ORGLA08G0114900, ORGLA08G0115100, ORGLA08G0115200, ORGLA08G0115400, ORGLA08G0115700, ORGLA08G0116000, ORGLA08G0116400, ORGLA08G0116500, ORGLA08G0116600, ORGLA08G0117100,
ORGLA08G0118000, ORGLA08G0118100, ORGLA08G0118300, ORGLA08G0118400, ORGLA08G0118500, ORGLA08G0118600, ORGLA08G0118800, ORGLA08G0118900, ORGLA08G0119200, ORGLA08G0119600, ORGLA08G0119700, ORGLA08G0120100, ORGLA08G0120200, ORGLA08G0120300, ORGLA08G0120400, ORGLA08G0120800, ORGLA08G0121100, ORGLA08G0121200, ORGLA08G0122200, ORGLA08G0122300, ORGLA08G0122400, ORGLA08G0122500, ORGLA08G0122700, ORGLA08G0123000, ORGLA08G0123200,
ORGLA08G0123300, ORGLA08G0123400, ORGLA08G0123900, ORGLA08G0124700, ORGLA08G0125000, ORGLA08G0125300, ORGLA08G0125400, ORGLA08G0125800, ORGLA08G0126600, ORGLA08G0126700, ORGLA08G0126800, ORGLA08G0127100, ORGLA08G0127200, ORGLA08G0127500, ORGLA08G0127600, ORGLA08G0128300, ORGLA08G0128400, ORGLA08G0128600, ORGLA08G0128700, ORGLA08G0129300, ORGLA08G0129400, ORGLA08G0129500, ORGLA08G0129600, ORGLA08G0129700, ORGLA08G0129800,
ORGLA08G0129900, ORGLA08G0130000, ORGLA08G0130100, ORGLA08G0130700, ORGLA08G0130800, ORGLA08G0130900, ORGLA08G0131000, ORGLA08G0131100, ORGLA08G0131300, ORGLA08G0131400, ORGLA08G0131800, ORGLA08G0132000, ORGLA08G0132400, ORGLA08G0133000, ORGLA08G0133100, ORGLA08G0133200, ORGLA08G0133500, ORGLA08G0133600, ORGLA08G0133700, ORGLA08G0133900, ORGLA08G0134100, ORGLA08G0134500, ORGLA08G0134600, ORGLA08G0134700, ORGLA08G0134900,
ORGLA08G0135000, ORGLA08G0135300, ORGLA08G0135500, ORGLA08G0135800, ORGLA08G0136200, ORGLA08G0136300, ORGLA08G0136500, ORGLA08G0136600, ORGLA08G0136700, ORGLA08G0136800, ORGLA08G0137400, ORGLA08G0137500, ORGLA08G0137600, ORGLA08G0137900, ORGLA08G0138000, ORGLA08G0138100, ORGLA08G0138400, ORGLA08G0138500, ORGLA08G0138700, ORGLA08G0138900, ORGLA08G0139000, ORGLA08G0139200, ORGLA08G0139500, ORGLA08G0139700, ORGLA08G0139800,
ORGLA08G0140000, ORGLA08G0140100, ORGLA08G0140200, ORGLA08G0140300, ORGLA08G0140400, ORGLA08G0140700, ORGLA08G0140800, ORGLA08G0141000, ORGLA08G0141200, ORGLA08G0141300, ORGLA08G0141400, ORGLA08G0141600, ORGLA08G0141900, ORGLA08G0142100, ORGLA08G0142200, ORGLA08G0142500, ORGLA08G0142900, ORGLA08G0143500, ORGLA08G0143700, ORGLA08G0143900, ORGLA08G0144100, ORGLA08G0144300, ORGLA08G0144500, ORGLA08G0144600, ORGLA08G0144700,
ORGLA08G0144800, ORGLA08G0145000, ORGLA08G0145400, ORGLA08G0145800, ORGLA08G0145900, ORGLA08G0146000, ORGLA08G0146300, ORGLA08G0146700, ORGLA08G0146800, ORGLA08G0147000, ORGLA08G0147100, ORGLA08G0147500, ORGLA08G0147700, ORGLA08G0148400, ORGLA08G0148500, ORGLA08G0148700, ORGLA08G0149300, ORGLA08G0149500, ORGLA08G0149600, ORGLA08G0150000, ORGLA08G0150100, ORGLA08G0150400, ORGLA08G0150800, ORGLA08G0150900, ORGLA08G0151100,
ORGLA08G0151200, ORGLA08G0151300, ORGLA08G0151800, ORGLA08G0152100, ORGLA08G0152200, ORGLA08G0152700, ORGLA08G0152900, ORGLA08G0153300, ORGLA08G0153700, ORGLA08G0153800, ORGLA08G0154100, ORGLA08G0154600, ORGLA08G0154700, ORGLA08G0155100, ORGLA08G0155500, ORGLA08G0155600, ORGLA08G0155900, ORGLA08G0156100, ORGLA08G0157000, ORGLA08G0157100, ORGLA08G0157300, ORGLA08G0157400, ORGLA08G0157500, ORGLA08G0157600, ORGLA08G0157700,
ORGLA08G0158200, ORGLA08G0158300, ORGLA08G0158600, ORGLA08G0158700, ORGLA08G0159000, ORGLA08G0159300, ORGLA08G0159500, ORGLA08G0160400, ORGLA08G0160500, ORGLA08G0160600, ORGLA08G0161200, ORGLA08G0161500, ORGLA08G0161600, ORGLA08G0161700, ORGLA08G0162000, ORGLA08G0162200, ORGLA08G0162400, ORGLA08G0162600, ORGLA08G0163400, ORGLA08G0163500, ORGLA08G0164200, ORGLA08G0164300, ORGLA08G0164700, ORGLA08G0165000, ORGLA08G0165200

Regulon: ORGLA03G0110800 targets
